EIF5A hypusination in Hansenula ciferrii

Class: Protein modification. Proteins placed by automatic annotation (unreviewed entries).

Member: deoxyhypusine monooxygenase (EC 1.14.99.29). Genes: LIA1 (BN7_536, K0KHW9)
  [eIF5A protein]-deoxyhypusine + AH2 + O2 = [eIF5A protein]-hypusine + A + H2O [RHEA:14101]
